Cobalamine/B12 biosynthesis in Klebsiella variicola 342

Genome GCF_000019565.1 (Gammaproteobacteria); 19 of 24 orthologous groups present.

- CysG, Uroporphyrinogen-III C-methyltransferase (COG0007; EC 2.1.1.107): KPK_RS01780 (WP_012540419.1, 457 aa), KPK_RS04870 (WP_165454492.1, 468 aa)
  uroporphyrinogen III + 2 S-adenosyl-L-methionine = precorrin-2 + 2 S-adenosyl-L-homocysteine + H(+)
- CobF, Precorrin-2 methylase (COG2243; EC 2.1.1.130): KPK_RS04490 (WP_012540689.1, 236 aa)
  precorrin-2 + S-adenosyl-L-methionine = precorrin-3A + S-adenosyl-L-homocysteine + H(+)
- CobJ, Precorrin-3B methylase (COG1010; EC 2.1.1.131): KPK_RS04475 (WP_008806290.1, 241 aa)
  precorrin-3B + S-adenosyl-L-methionine = precorrin-4 + S-adenosyl-L-homocysteine + 3 H(+)
- CobM, Precorrin-4 methylase (COG2875; EC 2.1.1.133;EC 2.1.1.271): KPK_RS04465 (WP_012540686.1, 257 aa)
  precorrin-4 + S-adenosyl-L-methionine = precorrin-5 + S-adenosyl-L-homocysteine; Co-precorrin-4 + S-adenosyl-L-methionine = Co-precorrin-5A + S-adenosyl-L-homocysteine + H(+)
- CobK, Precorrin-6x reductase (COG2099; EC 1.3.1.54): KPK_RS04480 (WP_012540688.1, 261 aa)
  precorrin-6B + NADP(+) = precorrin-6A + NADPH + 2 H(+)
- CobL, Precorrin-6B methylase 1 (COG2241; EC 2.1.1.132): KPK_RS04455 (WP_012540684.1, 201 aa)
  precorrin-6B + 2 S-adenosyl-L-methionine = precorrin-8X + 2 S-adenosyl-L-homocysteine + CO2 + 3 H(+)
- CobL, Precorrin-6B methylase 2 (COG2242; EC 2.1.1.132): KPK_RS04460 (WP_012540685.1, 189 aa), KPK_RS21185 (WP_008805278.1, 249 aa)
  precorrin-6B + 2 S-adenosyl-L-methionine = precorrin-8X + 2 S-adenosyl-L-homocysteine + CO2 + 3 H(+)
- CobH, Precorrin-8X methylmutase CbiC/CobH (COG2082; EC 5.4.99.61): KPK_RS04445 (WP_012540682.1, 211 aa)
  precorrin-8X + 3 H(+) = hydrogenobyrinate
- CobB, Cobyrinic acid a,c-diamide synthase (COG1797; EC 6.3.5.9;EC6.3.5.11): KPK_RS04435 (WP_012540680.1, 458 aa)
  hydrogenobyrinate + 2 L-glutamine + 2 ATP + 2 H2O = hydrogenobyrinate a,c-diamide + 2 L-glutamate + 2 ADP + 2 phosphate + 2 H(+); cob(II)yrinate + 2 L-glutamine + 2 ATP + 2 H2O = cob(II)yrinate a,c diamide + 2 L-glutamate + 2 ADP + 2 phosphate + 2 H(+)
- BtuR, ATP:corrinoid adenosyltransferase (COG2109; EC 2.5.1.17): KPK_RS15100 (WP_002901749.1, 196 aa)
  (1) 2 cob(II)alamin + reduced [electron-transfer flavoprotein] + 2 ATP = 2 adenosylcob(III)alamin + 2 triphosphate + oxidized [electron-transfer flavoprotein] + 3 H(+). (2) 2 cob(II)yrinate a,c diamide + reduced [electron-transfer flavoprotein] + 2 ATP = 2 adenosylcob(III)yrinate a,c-diamide + 2 triphosphate + oxidized [electron-transfer flavoprotein] + 3 H(+)
- PduO, Cob(II)alamin adenosyltransferase (COG2096; EC 2.5.1.17): KPK_RS03030 (WP_008806554.1, 176 aa), KPK_RS04360 (WP_012540667.1, 338 aa)
  (1) 2 cob(II)alamin + reduced [electron-transfer flavoprotein] + 2 ATP = 2 adenosylcob(III)alamin + 2 triphosphate + oxidized [electron-transfer flavoprotein] + 3 H(+). (2) 2 cob(II)yrinate a,c diamide + reduced [electron-transfer flavoprotein] + 2 ATP = 2 adenosylcob(III)yrinate a,c-diamide + 2 triphosphate + oxidized [electron-transfer flavoprotein] + 3 H(+)
- CobQ, Cobyric acid synthase (COG1492; EC 6.3.5.10): KPK_RS04515 (WP_012540692.1, 507 aa)
  adenosylcob(III)yrinate a,c-diamide + 4 L-glutamine + 4 ATP + 4 H2O = adenosylcob(III)yrate + 4 L-glutamate + 4 ADP + 4 phosphate + 4 H(+)
- CbiB, Cobalamin biosynthesis protein CobD/CbiB (COG1270; EC 6.3.1.10): KPK_RS04440 (WP_012540681.1, 319 aa)
  (1) (R)-1-aminopropan-2-yl phosphate + adenosylcob(III)yrate + ATP = adenosylcob(III)inamide phosphate + ADP + phosphate + H(+). (2) (R)-1-aminopropan-2-ol + adenosylcob(III)yrate + ATP = adenosylcob(III)inamide + ADP + phosphate + H(+)
- CobU, Adenosyl cobinamide kinase/adenosyl cobinamide phosphate guanylyltransferase (COG2087; EC 2.7.7.62;EC 2.7.1.156): KPK_RS04520 (WP_012540693.1, 181 aa)
  adenosylcob(III)inamide phosphate + GTP + H(+) = adenosylcob(III)inamide-GDP + diphosphate; (1) adenosylcob(III)inamide + GTP = adenosylcob(III)inamide phosphate + GDP + H(+). (2) adenosylcob(III)inamide + ATP = adenosylcob(III)inamide phosphate + ADP + H(+)
- CobS, Cobalamin synthase CobS (adenosylcobinamide-GDP ribazoletransferase) (COG0368; EC 2.7.8.26): KPK_RS08290 (WP_012541118.1, 246 aa)
  (1) alpha-ribazole + adenosylcob(III)inamide-GDP = adenosylcob(III)alamin + GMP + H(+). (2) alpha-ribazole 5'-phosphate + adenosylcob(III)inamide-GDP = adenosylcob(III)alamin 5'-phosphate + GMP + H(+)
- CbiK, Cobalamin biosynthesis protein CbiK, Co2+ chelatase (COG4822; EC 4.99.1.3): KPK_RS04485 (WP_008806288.1, 264 aa)
  (1) Co-sirohydrochlorin + 2 H(+) = sirohydrochlorin + Co(2+). (2) Co-precorrin-2 + 3 H(+) = precorrin-2 + Co(2+)
- CbiG, Cobalt-precorrin 5A hydrolase (COG2073; EC 3.7.1.12): KPK_RS04470 (WP_012540687.1, 351 aa)
  Co-precorrin-5A + H2O = Co-precorrin-5B + acetaldehyde + H(+)
- CbiD, Cobalt-precorrin-5B methyltransferase (COG1903; EC 2.1.1.195): KPK_RS04450 (WP_012540683.1, 379 aa)
  Co-precorrin-5B + S-adenosyl-L-methionine = Co-precorrin-6A + S-adenosyl-L-homocysteine
- CobT, NaMN:DMB phosphoribosyltransferase (COG2038; EC 2.4.2.21): KPK_RS04525 (WP_012540694.1, 351 aa), KPK_RS08295 (WP_012541119.1, 355 aa)
  5,6-dimethylbenzimidazole + nicotinate beta-D-ribonucleotide = alpha-ribazole 5'-phosphate + nicotinate + H(+)
Not found in this genome: CobN (COG1429), CobT2 (COG4547), CobY (COG2266), SirB (COG2138), CbiZ (COG1865)
